# Phytohormone action > gibberellin > perception and signal transduction

Organism: Coffea canephora
Source: MapMan bin assignment (PLAZA 5.0)

Phytohormone action > gibberellin > perception and signal transduction > receptor protein (GID1) (2):
Cc01_g20000 Cc02_g32760

Phytohormone action > gibberellin > perception and signal transduction > signal transducer (DELLA) (3):
- Cc11_g08290
- Cc07_g01010
- Cc07_g13590

Phytohormone action > gibberellin > perception and signal transduction > substrate adaptor of SCF ubiquitin ligase (SLY) (3):
- Cc05_g02080
- Cc05_g02090
- Cc10_g05190

Identifier: 11.6.2
Parent bin: Phytohormone action > gibberellin
Child terms with annotated genes: Phytohormone action > gibberellin > perception and signal transduction > receptor protein (GID1) (2); Phytohormone action > gibberellin > perception and signal transduction > signal transducer (DELLA) (3); Phytohormone action > gibberellin > perception and signal transduction > substrate adaptor of SCF ubiquitin ligase (SLY) (3)
